Organism: Lactobacillus johnsonii N6.2. Proteins placed by automatic annotation (unreviewed entries).

Member: non-specific protein-tyrosine kinase (EC 2.7.10.2). Genes: T285_05615 (A0A7D9N6S7)
  L-tyrosyl-[protein] + ATP = O-phospho-L-tyrosyl-[protein] + ADP + H(+) [RHEA:10596]

Pathway: capsule polysaccharide biosynthesis (capsule biogenesis) in Lactobacillus johnsonii N6.2.
